Organism: Trichocoleus desertorum NBK24, genome GCF_030409055.1 (Cyanobacteriota); 18 of 23 orthologous groups of one pathway present.

- AroGA, 3-deoxy-D-arabino-heptulosonate 7-phosphate (DAHP) synthase (COG2876; EC 2.5.1.54): PH595_RS09155 (WP_290227770.1, 352 aa), PH595_RS14930 (WP_290221736.1, 292 aa)
  D-erythrose 4-phosphate + phosphoenolpyruvate + H2O = 7-phospho-2-dehydro-3-deoxy-D-arabino-heptonate + phosphate
- AroG1, 3-deoxy-D-arabino-heptulosonate 7-phosphate (DAHP) synthase (COG0722; EC 2.5.1.54): PH595_RS00820 (WP_290225574.1, 356 aa)
  D-erythrose 4-phosphate + phosphoenolpyruvate + H2O = 7-phospho-2-dehydro-3-deoxy-D-arabino-heptonate + phosphate
- AroB, 3-dehydroquinate synthetase (COG0337; EC 4.2.3.4): PH595_RS15195 (WP_290221834.1, 369 aa)
  7-phospho-2-dehydro-3-deoxy-D-arabino-heptonate = 3-dehydroquinate + phosphate
- AroQ, 3-dehydroquinate dehydratase (COG0757; EC 4.2.1.10): PH595_RS09745 (WP_315870986.1, 149 aa)
  3-dehydroquinate = 3-dehydroshikimate + H2O
- AroE, Shikimate 5-dehydrogenase (COG0169; EC 1.1.1.25): PH595_RS07645 (WP_290227456.1, 288 aa)
  shikimate + NADP(+) = 3-dehydroshikimate + NADPH + H(+)
- AroK, Shikimate kinase (COG0703; EC 2.7.1.71): PH595_RS15690 (WP_290222002.1, 186 aa)
  shikimate + ATP = 3-phosphoshikimate + ADP + H(+)
- AroA, 5-enolpyruvylshikimate-3-phosphate synthase (COG0128; EC 2.5.1.19): PH595_RS21220 (WP_290223931.1, 450 aa)
  3-phosphoshikimate + phosphoenolpyruvate = 5-O-(1-carboxyvinyl)-3-phosphoshikimate + phosphate
- AroC, Chorismate synthase (COG0082; EC 4.2.3.5): PH595_RS03670 (WP_290226562.1, 362 aa)
  5-O-(1-carboxyvinyl)-3-phosphoshikimate = chorismate + phosphate
- AroH, Chorismate mutase AroH (COG4401; EC 5.4.99.5): PH595_RS03290 (WP_290226480.1, 143 aa)
  chorismate = prephenate
- PheA2, Prephenate dehydratase (COG0077; EC 4.2.1.51): PH595_RS03690 (WP_290226567.1, 286 aa)
  prephenate + H(+) = 3-phenylpyruvate + CO2 + H2O
- TyrA, Prephenate dehydrogenase (COG0287; EC 1.3.1.12): PH595_RS15065 (WP_290221783.1, 279 aa)
  prephenate + NAD(+) = 3-(4-hydroxyphenyl)pyruvate + CO2 + NADH
- TrpE, Anthranilate/para-aminobenzoate synthases component I (COG0147): PH595_RS05525 (WP_290226981.1, 500 aa), PH595_RS10160 (WP_290228001.1, 516 aa)
- PabA, Anthranilate/para-aminobenzoate synthase component II (glutamine amidotransferase) (COG0512): PH595_RS15440 (WP_290221914.1, 204 aa)
- TrpD, Anthranilate phosphoribosyltransferase glycosyltransferase domain (COG0547; EC 2.4.2.18): PH595_RS23975 (WP_290224906.1, 362 aa), PH595_RS24575 (WP_290225115.1, 364 aa)
  N-(5-phospho-beta-D-ribosyl)anthranilate + diphosphate = 5-phospho-alpha-D-ribose 1-diphosphate + anthranilate
- TrpF, Phosphoribosylanthranilate isomerase (COG0135; EC 5.3.1.24): PH595_RS11440 (WP_290228242.1, 221 aa)
  N-(5-phospho-beta-D-ribosyl)anthranilate = 1-(2-carboxyphenylamino)-1-deoxy-D-ribulose 5-phosphate
- TrpC, Indole-3-glycerol phosphate synthase (COG0134; EC 4.1.1.48): PH595_RS14460 (WP_290221618.1, 305 aa)
  1-(2-carboxyphenylamino)-1-deoxy-D-ribulose 5-phosphate + H(+) = (1S,2R)-1-C-(indol-3-yl)glycerol 3-phosphate + CO2 + H2O
- TrpA, Tryptophan synthase alpha chain (COG0159; EC 4.2.1.20): PH595_RS04020 (WP_290226643.1, 266 aa)
  (1S,2R)-1-C-(indol-3-yl)glycerol 3-phosphate + L-serine = D-glyceraldehyde 3-phosphate + L-tryptophan + H2O
- TrpB, Tryptophan synthase beta chain (COG0133; EC 4.2.1.20): PH595_RS15360 (WP_290228506.1, 414 aa)
  (1S,2R)-1-C-(indol-3-yl)glycerol 3-phosphate + L-serine = D-glyceraldehyde 3-phosphate + L-tryptophan + H2O
Not found in this genome: AroG2 (COG3200), AroD (COG0710), AroK2 (COG1685), PheA (COG1605), TrpB2 (COG1350)

Pathway or system: Aromatic amino acid biosynthesis.
